L-serine biosynthesis in Anatilimnocola aggregata

Class: Amino-acid biosynthesis. Proteins placed by automatic annotation (unreviewed entries).

Sub-pathway: L-serine from 3-phospho-D-glycerate
Step 1 of 3: phosphoglycerate dehydrogenase (EC 1.1.1.95); 2-oxoglutarate reductase (EC 1.1.1.399). Genes: serA_2 (ETAA8_34910, A0A517YDT1)
  (2R)-3-phosphoglycerate + NAD(+) = 3-phosphooxypyruvate + NADH + H(+) [RHEA:12641]
  (R)-2-hydroxyglutarate + NAD(+) = 2-oxoglutarate + NADH + H(+) [RHEA:49612]
Step 2 of 3: phosphoserine transaminase (EC 2.6.1.52). Genes: serC (ETAA8_34920, A0A517YE18)
  O-phospho-L-serine + 2-oxoglutarate = 3-phosphooxypyruvate + L-glutamate [RHEA:14329]
  4-(phosphooxy)-L-threonine + 2-oxoglutarate = (R)-3-hydroxy-2-oxo-4-phosphooxybutanoate + L-glutamate [RHEA:16573]
